Gut microbiome atlas model msp_1814: Ether lipid metabolism
Organism: unclassified Parabacteroides (metagenomic species pangenome msp_1814)
4 reactions.
The model file names no subsystems; reactions are grouped by the subsystem or pathway that their identifiers have in BiGG, VMH, KEGG or MetaCyc, so a group may be only a fragment of its pathway.

1. 1-Alkyl-2-acetyl-sn-glycero-3-phosphocholine acetohydrolase (rxn03077), EC 3.1.1.47
   H2O + 2-Acetyl-1-alkyl-sn-glycero-3-phosphocholine => Acetate + H+ + 1-Alkyl-sn-glycero-3-phosphocholine  (cytosol)

2. Acetyl-CoA:1-alkyl-sn-glycero-3-phosphate 2-O-acetyltransferase (rxn06664), EC 2.3.1.51
   Acyl-CoA + 1-Alkyl-sn-glycero-3-phosphate => CoA + 2-Acyl-1-alkyl-sn-glycero-3-phosphate  (cytosol)

3. Plasmenylethanolamine 2-acylhydrolase (rxn07256), EC 3.1.1.4
   H2O + Plasmenylethanolamine => Carboxylic acid + H+ + 1-Alkenylglycerophosphoethanolamine  (cytosol)

4. Plasmanylcholine 2-acylhydrolase (rxn07264), EC 3.1.1.4
   H2O + 1-Radyl-2-acyl-sn-glycero-3-phosphocholine => Carboxylic acid + H+ + 1-Alkyl-sn-glycero-3-phosphocholine  (cytosol)